5-phospho-alpha-D-ribose 1-diphosphate biosynthesis in Candidatus Kinetoplastidibacterium desouzai TCC079E

Class: Metabolic intermediate biosynthesis. Proteins placed by automatic annotation (unreviewed entries).

Sub-pathway: 5-phospho-alpha-D-ribose 1-diphosphate from D-ribose 5-phosphate (route I)
Step 1 of 1: ribose-phosphate diphosphokinase (EC 2.7.6.1). Genes: prs (CDSE_0315, M1LR69)
  D-ribose 5-phosphate + ATP = 5-phospho-alpha-D-ribose 1-diphosphate + AMP + H(+) [RHEA:15609]
